N-acetylneuraminate metabolism in Streptomyces radiopugnans

Class: Amino-sugar metabolism. Proteins placed by automatic annotation (unreviewed entries).

Member: N-acylneuraminate cytidylyltransferase (EC 2.7.7.43). Genes: SAMN05216481_11295 (A0A1H9HXD4)
  an N-acylneuraminate + CTP = a CMP-N-acyl-beta-neuraminate + diphosphate [RHEA:11344]
